Sulfur relay system - Shinella oryzae
KEGG pathway soj04122
Organism: Shinella oryzae (Prokaryotes > Bacteria > Alphaproteobacteria > Shinella)
The steps and any description are KEGG's general ones. This genome's genes are matched to them by orthology.
Only part of this genome's gene assignments is listed here.
Class: Genetic Information Processing > Folding, sorting and degradation

Ubiquitin and ubiquitin-like proteins (Ubls) are signalling messengers that control many cellular functions, such as cell proliferation, apoptosis, and DNA repair. It is suggested that Ub-protein modification evolved from prokaryotic sulfurtransfer systems. Molybdenum cofactor (Moco) and thiamin are sulfur-containing cofactors whose biosynthesis includes a key sulfur transfer step that uses unique sulfur carrier proteins, MoaD and ThiS. Ubiquitin, MoaD, and ThiS are all structurally related proteins whose C-termini are activated through adenylation by homologous E1-like enzymes. s2T biosynthesis may share similar chemistry with Moco and thiamin synthesis. In Saccharomyces cerevisiae, Urm1 and Uba4 function as part of a ubl protein conjugation system, though they have sequence homology to bacterial sulfur-transfer enzymes and the ability to function in sulfur transfer.

[Interactions and regulation (reference wiring, genes placed by orthology)]
  K6301_07630 [iscS] activates sseA.
  moaD activates K6301_04865 [MOCS2B].

[Genes]
  mnmA (K6301_11370): tRNA-uridine 2-sulfurtransferase [K00566; EC 2.8.1.13]
  sseA (K6301_07090): thiosulfate/3-mercaptopyruvate sulfurtransferase [K01011; EC 2.8.1.1, 2.8.1.2]
  thiS (K6301_12580): sulfur carrier protein [K03154]
  K6301_04865: molybdenum cofactor biosynthesis protein MoaE [K03635; EC 2.8.1.12]
  moaD (K6301_04870): sulfur-carrier protein [K03636]
  moaC (K6301_06560): cyclic pyranopterin monophosphate synthase [K03637; EC 4.6.1.17]
  moaB (K6301_02580): molybdopterin adenylyltransferase [K03638; EC 2.7.7.75]
  moaA (K6301_08150): GTP 3',8-cyclase [K03639; EC 4.1.99.22]
  K6301_07630: cysteine desulfurase [K04487; EC 2.8.1.7]
